Faecalibacterium sp. IP-3-29

Carbohydrate-active enzymes of this genome, by CAZy family (locus or protein name [GenBank protein]).
Taxonomy ID: 2929489
Lineage: cellular organisms; Bacteria; Bacillati; Bacillota; Clostridia; Eubacteriales; Oscillospiraceae; Faecalibacterium; unclassified Faecalibacterium
Glycoside Hydrolases (GH) in 51 proteins; GlycosylTransferases (GT) in 35 proteins; Carbohydrate Esterases (CE) in 5 proteins; Carbohydrate-Binding Modules (CBM) in 7 proteins

GH1 (5): MTP40_00405 [UQK51267.1]; MTP40_02190 [UQK51606.1]; MTP40_03105 [UQK51765.1]; MTP40_02685 [UQK51695.1]; MTP40_11020 [UQK50559.1]
GH2 (8): MTP40_00500 [UQK51285.1]; MTP40_01070 [UQK51390.1]; MTP40_03095 [UQK51763.1]; MTP40_05655 [UQK52236.1]; MTP40_01400 [UQK51454.1]; MTP40_10995 (UidA) [UQK50554.1]; MTP40_09390 [UQK50253.1]; MTP40_11035 [UQK50560.1]
GH3 (3): MTP40_06180 [UQK52334.1]; MTP40_03075 (fragment) [UQK51760.1]; MTP40_00460 [UQK51278.1]
GH13 (4): MTP40_05275 [UQK52163.1]; MTP40_04500 [UQK52023.1]; MTP40_03935 (TreC) [UQK51920.1]; MTP40_12075 [UQK50753.1]
GH23 (1): MTP40_06575 [UQK52411.1]
GH25 (4): MTP40_13670 [UQK51055.1]; MTP40_00845 [UQK51349.1]; MTP40_09700 [UQK50305.1]; MTP40_08870 [UQK50166.1]
GH28 (2): MTP40_11220 [UQK50592.1]; MTP40_11635 [UQK50673.1]
GH31 (2): MTP40_05600 [UQK52226.1]; MTP40_07475 [UQK49901.1]
GH32 (1): MTP40_12120 [UQK50762.1]
GH36 (2): MTP40_05645 [UQK52234.1]; MTP40_12945 [UQK50916.1]
GH42 (1): MTP40_02020 [UQK51574.1]
GH43 (1): MTP40_03090 [UQK51762.1]
GH73+CBM50 (1): MTP40_09635 [UQK50293.1]
GH77 (3): MTP40_03285 (MalQ) [UQK52537.1]; MTP40_13870 (MalQ) [UQK51093.1]; MTP40_07675 (MalQ) [UQK49941.1]
GH78 (1): MTP40_03080 [UQK52536.1]
GH94 (1): MTP40_12185 [UQK50774.1]
GH105 (2): MTP40_11640 [UQK50674.1]; MTP40_11225 [UQK50593.1]
GH106 (1): MTP40_02680 [UQK51694.1]
GH112 (1): MTP40_03765 (GnpA) [UQK51889.1]
GH113 (1): MTP40_12995 [UQK50926.1]
GH130 (2): MTP40_12965 [UQK50920.1]; MTP40_12955 [UQK50918.1]
GH190 (1): MTP40_10510 [UQK50458.1]
GT2 (12): MTP40_02795 [UQK51716.1]; MTP40_02110 [UQK51590.1]; MTP40_00560 [UQK51295.1]; MTP40_02080 [UQK51584.1]; MTP40_02070 [UQK51582.1]; MTP40_02420 [UQK51647.1]; MTP40_10220 [UQK50403.1]; MTP40_10225 [UQK50404.1]; MTP40_10235 [UQK50406.1]; MTP40_10395 [UQK50436.1]; MTP40_12830 [UQK50894.1]; MTP40_10240 [UQK50407.1]
GT2+GT2 (2): MTP40_02790 [UQK51715.1]; MTP40_12715 [UQK50876.1]
GT4 (9): MTP40_10335 (fragment) [UQK52577.1]; MTP40_02120 [UQK51592.1]; MTP40_02090 [UQK51586.1]; MTP40_02085 [UQK51585.1]; MTP40_06210 [UQK52339.1]; MTP40_10340 [UQK50425.1]; MTP40_11700 [UQK50686.1]; MTP40_10245 [UQK50408.1]; MTP40_10345 [UQK50426.1]
GT5 (1): MTP40_00880 [UQK51356.1]
GT14 (1): MTP40_02115 [UQK51591.1]
GT28 (1): MTP40_01460 (MurG) [UQK51466.1]
GT35 (2): MTP40_03260 (GlgP) [UQK51794.1]; MTP40_05280 [UQK52164.1]
GT51 (2): MTP40_06035 [UQK52307.1]; MTP40_10830 [UQK50521.1]
GT119 (3): MTP40_03325 [UQK51803.1]; MTP40_01455 [UQK51465.1]; MTP40_10865 [UQK50528.1]
GT122 (2): MTP40_10230 [UQK50405.1]; MTP40_10330 [UQK50424.1]
CE2 (1): MTP40_12990 [UQK50925.1]
CE8 (1): MTP40_13540 [UQK51029.1]
CE9 (2): MTP40_00605 (NagA) [UQK51304.1]; MTP40_01560 [UQK51485.1]
CE17 (1): MTP40_13000 [UQK50927.1]
CBM13 (2): MTP40_13655 [UQK51052.1]; MTP40_07625 [UQK49931.1]
CBM48+GH13 (3): MTP40_00815 (PulA) [UQK51343.1]; MTP40_04495 (GlgB) [UQK52022.1]; MTP40_00865 (GlgB) [UQK51353.1]
CBM50 (1): MTP40_10150 [UQK50390.1]